Molybdopterin biosynthesis in Deinococcus hopiensis KR-140

Class: Cofactor biosynthesis. Proteins placed by automatic annotation (unreviewed entries).

Member: molybdopterin molybdotransferase (EC 2.10.1.1). Genes: SAMN00790413_00616 (A0A1W1V964)
  adenylyl-molybdopterin + molybdate = Mo-molybdopterin + AMP + H(+) [RHEA:35047]
Member: GTP 3',8-cyclase (EC 4.1.99.22). Genes: moaA (SAMN00790413_02706, A0A1W1VPC1)
  GTP + AH2 + S-adenosyl-L-methionine = (8S)-3',8-cyclo-7,8-dihydroguanosine 5'-triphosphate + 5'-deoxyadenosine + L-methionine + A + H(+) [RHEA:49576]
Member: cyclic pyranopterin monophosphate synthase (EC 4.6.1.17). Genes: moaC (SAMN00790413_00662, A0A1W1VA08)
  (8S)-3',8-cyclo-7,8-dihydroguanosine 5'-triphosphate = cyclic pyranopterin phosphate + diphosphate [RHEA:49580]
Other members. Genes: SAMN00790413_01101 (A0A1W1VEH2)
